Menaquinone biosynthesis in Lentibacter algarum

Class: Quinol/quinone metabolism. Proteins placed by automatic annotation (unreviewed entries).

Sub-pathway: menaquinol from 1,4-dihydroxy-2-naphthoate
Step 2 of 2: demethylmenaquinone methyltransferase (EC 2.1.1.163); 2-methoxy-6-polyprenyl-1,4-benzoquinol methylase (EC 2.1.1.201). Genes: ubiE (SAMN05444486_1016, A0A1H3GS13)
  a 2-demethylmenaquinol + S-adenosyl-L-methionine = a menaquinol + S-adenosyl-L-homocysteine + H(+) [RHEA:42640]
  a 2-methoxy-6-(all-trans-polyprenyl)benzene-1,4-diol + S-adenosyl-L-methionine = a 5-methoxy-2-methyl-3-(all-trans-polyprenyl)benzene-1,4-diol + S-adenosyl-L-homocysteine + H(+) [RHEA:28286]

Not placed at a step:
Other members. Genes: SAMN05444486_10240 (A0A1H3JL81)
